Pyrimidine salvage in Candidatus Paracaedibacteraceae bacterium Lake Konstanz

Genome GCA_014896945.1 (Alphaproteobacteria); 2 of 11 orthologous groups present.

- NrdB, Ribonucleotide reductase beta subunit (COG0208; EC 1.17.4.1): CPBP_00695 (QOL19924.1, 323 aa)
- NrdA, Ribonucleotide reductase alpha subunit (COG0209; EC 1.17.4.1): CPBP_00697 (QOL19926.1, 603 aa)
Not found in this genome: Cdd (COG0295), SsnA (COG0402), Upp (COG0035), PyrR (COG2065), Udk (COG0572), DeoA (COG0213), Tdk (COG1435), Udp (COG2820), URH1 (COG1957)
